One subsystem of EMBL GEMs Neptunomonas qingdaonensis CGMCC 1 10971, a genome-scale metabolic model of Neptunomonas qingdaonensis CGMCC 1 10971: 55 reactions and 63 genes.
The model file names no subsystems; reactions are grouped by the subsystem or pathway that their identifiers have in BiGG, VMH, KEGG or MetaCyc, so a group may be only a fragment of its pathway.

1. 5-dehydro-D-gluconate reductase, EC 1.1.1.69
   5-Dehydro-D-gluconate + H+ + NADPH ⇌ D-Gluconate + NADP+  (cytosol)
   Genes: WP_090723194.1

2. Arabinose-5-phosphate isomerase, EC 5.3.1.13
   D-Ribulose 5-phosphate ⇌ D-Arabinose 5-phosphate  (cytosol)
   Genes: WP_090729508.1

3. N-acetylmuramate 6-phosphate hydrolase, EC 4.2.1.126
   N-acetylmuramate 6-phosphate + H2O → N-Acetyl-D-glucosamine 6-phosphate + D-Lactate  (cytosol)

4. Alcohol dehydrogenase (methanol), EC 1.1.1.244
   Methanol + NAD+ ⇌ Formaldehyde + H+ + NADH  (cytosol)
   Genes: WP_090723062.1

5. Alcohol dehydrogenase (glycerol), EC 1.1.1.72
   D-Glyceraldehyde + H+ + NADH ⇌ Glycerol + NAD+  (cytosol)
   Genes: WP_090726911.1

6. Glycerol kinase, EC 2.7.1.30
   ATP + Glycerol → ADP + Glycerol 3-phosphate + H+  (cytosol)
   Genes: WP_090722796.1

7. Glycerol-3-phosphate dehydrogenase (NADP), EC 1.1.1.94
   Glycerol 3-phosphate + NADP+ ⇌ Dihydroxyacetone phosphate + H+ + NADPH  (cytosol)
   Genes: WP_090728672.1

8. Tagatose-bisphosphate aldolase, EC 4.1.2.40
   D-Tagatose 1,6-biphosphate ⇌ Dihydroxyacetone phosphate + Glyceraldehyde 3-phosphate  (cytosol)

9. Alcohol dehydrogenase (butanol), EC 1.1.1, 1.1.1.-
   NAD+ + Butanol ⇌ Butanal + H+ + NADH  (cytosol)
   Genes: WP_090723062.1

10. Aldehyde dehydrogenase (phenylacetaldehyde, NAD), EC 1.2.1.5
   H2O + NAD+ + Phenylacetaldehyde ⇌ 2 H+ + NADH + Phenylacetic acid  (cytosol)
   Genes: WP_090728452.1

11. Phenylacetate-CoA ligase, EC 6.2.1.30
   ATP + CoA + Phenylacetic acid → AMP + Phenylacetyl-CoA + Diphosphate  (cytosol)
   Genes: WP_090727383.1

12. Ring 1,2-phenylacetyl-CoA epoxidase (NADPH)
   H+ + NADPH + O2 + Phenylacetyl-CoA → H2O + NADP+ + Ring 1,2-epoxyphenylacetyl-CoA  (cytosol)
   Genes: WP_090726817.1 and WP_090728512.1 and WP_090728513.1 and WP_090728514.1 and WP_090728548.1

13. Ring 1,2-epoxyphenylacetyl-CoA isomerase (oxepin-CoA forming)
   Ring 1,2-epoxyphenylacetyl-CoA ⇌ 2-oxepin-2(3H)-ylideneacetyl-CoA  (cytosol)
   Genes: WP_090727375.1 or WP_090728983.1

14. Oxepin-CoA hydrolase/ 3-oxo-5,6-dehydrosuberyl-CoA semialdehyde dehydrogenase (NADP+)
   2-oxepin-2(3H)-ylideneacetyl-CoA + 2 H2O + NADP+ → 3-oxo-5,6-dehydrosuberyl-CoA + 2 H+ + NADPH  (cytosol)
   Genes: WP_090727363.1

15. 3-oxo-5,6-dehydrosuberyl-CoA thiolase, EC 2.3.1.223
   3-oxo-5,6-dehydrosuberyl-CoA + CoA → 2,3-dehydroadipyl-CoA + Acetyl-CoA  (cytosol)
   Genes: (WP_090727375.1 and WP_090727380.1) or (WP_090727380.1 and WP_090728983.1)

16. 2,3-dehydroadipyl-CoA hydratase, EC 4.2.1.17
   2,3-dehydroadipyl-CoA + H2O ⇌ (3S)-3-Hydroxyadipyl-CoA  (cytosol)
   Genes: WP_090727432.1

17. 3-hydroxyadipyl-CoA dehydrogenase (NAD+), EC 1.1.1.35
   (3S)-3-Hydroxyadipyl-CoA + NAD+ ⇌ H+ + NADH + 3-Oxoadipyl-CoA  (cytosol)

18. Acetyl-CoA:acetoacetyl-CoA transferase, EC 2.8.3.8
   Acetoacetate + Acetyl-CoA → Acetoacetyl-CoA + Acetate  (cytosol)
   Genes: WP_090724964.1 and WP_090724967.1

19. Acetyl-CoA:butyrate-CoA transferase, EC 2.8.3.8
   Acetyl-CoA + Butyrate (n-C4:0) → Acetate + Butanoyl-CoA  (cytosol)
   Genes: WP_090724964.1 and WP_090724967.1

20. Acetyl-CoA:hexanoate-CoA transferase, EC 2.8.3.8
   Acetyl-CoA + Hexanoate (n-C6:0) → Acetate + Hexanoyl-CoA (n-C6:0CoA)  (cytosol)
   Genes: WP_090724964.1 and WP_090724967.1

21. Aldehyde dehydrogenase (propanal, NADP)
   H2O + NADP+ + Propanal → 2 H+ + NADPH + Propionate (n-C3:0)  (cytosol)
   Genes: WP_090723106.1

22. Acetate-CoA ligase (ADP-forming), EC 6.2.1.13
   ATP + CoA + Propionate (n-C3:0) → ADP + Phosphate + Propanoyl-CoA  (cytosol)
   Genes: WP_090724768.1

23. 2-methylcitrate synthase, EC 2.3.3.5
   H2O + Oxaloacetate + Propanoyl-CoA → 2-Methylcitrate + CoA + H+  (cytosol)
   Genes: WP_090729634.1

24. 2-methylcitrate dehydratase, EC 4.2.1.79
   2-Methylcitrate → Cis-2-Methylaconitate + H2O  (cytosol)

25. 2-methylisocitrate dehydratase, EC 4.2.1.99
   Cis-2-Methylaconitate + H2O ⇌ Methylisocitrate  (cytosol)
   Genes: WP_090728307.1 or WP_090729632.1 or WP_090730866.1

26. Methylisocitrate lyase, EC 4.1.3.30
   Methylisocitrate ⇌ Pyruvate + Succinate  (cytosol)
   Genes: WP_090729505.1 or WP_090729636.1

27. 3-oxoacid CoA-transferase (Succinyl-CoA: 3-methylbutanoate)
   Succinyl-CoA + 3-Methylbutanoic acid ⇌ Succinate + Isovaleryl-CoA  (cytosol)

28. 4-methyl-2-oxopentaoate dehydrogenase (ferredoxin)
   4-Methyl-2-oxopentanoate + CoA + Ferredoxin (oxidized form 4:2) ⇌ CO2 + H+ + Isovaleryl-CoA + Ferredoxin (reduced form 4:2)  (cytosol)

29. 3-methyl-2-oxopentanoate dehydrogenase (ferredoxin)
   (S)-3-Methyl-2-oxopentanoate + CoA + Ferredoxin (oxidized form 4:2) ⇌ CO2 + H+ + 2-Methylbutanoyl-CoA + Ferredoxin (reduced form 4:2)  (cytosol)

30. L-fucose isomerase, EC 5.3.1.3
   D Arabinose ⇌ D-Ribulose  (cytosol)
   Genes: WP_090724995.1

31. 3,5-cyclic-nucleotide phosphodiesterase
   H2O + Cyclic diguanosine monophosphate → H+ + 5-Phosphoguanylyl(3->5)guanosine  (cytosol)
   Genes: WP_090723779.1 or WP_090724196.1 or WP_090724387.1 or WP_090725383.1 or WP_090726007.1 or WP_090726086.1 or WP_090726263.1 or WP_090727044.1 or WP_090727694.1 or WP_090729025.1

32. Galactitol-1-phosphate dehydrogenase, EC 1.1.1.251, 1.1.1.
   Galactitol 1-phosphate + NAD+ ⇌ H+ + NADH + D-Tagatose 6-phosphate  (cytosol)

33. Phosphofructokinase, EC 2.7.1.56
   ATP + D-Tagatose 6-phosphate → ADP + H+ + D-Tagatose 1,6-biphosphate  (cytosol)
   Genes: WP_090731059.1

34. Hexokinase (D-mannose:ATP), EC 2.7.1.7
   ATP + D-Mannose → ADP + H+ + D-Mannose 6-phosphate  (cytosol)

35. Phosphomannomutase, EC 5.4.2.8
   D-Mannose 1-phosphate ⇌ D-Mannose 6-phosphate  (cytosol)
   Genes: WP_090730995.1

36. Hexokinase (D-fructose:ATP), EC 2.7.1.4
   ATP + D-Fructose → ADP + D-Fructose 6-phosphate + H+  (cytosol)
   Genes: WP_090730576.1

37. 4-hydroxy-2-oxopentanoate aldolase, EC 4.1.3.39
   4-Hydroxy-2-oxopentanoate → Acetaldehyde + Pyruvate  (cytosol)

38. Aldehyde dehydrogenase (acetaldehyde, NAD), EC 1.2.1.5
   Acetaldehyde + H2O + NAD+ → Acetate + 2 H+ + NADH  (cytosol)
   Genes: WP_090723106.1 or WP_090724955.1 or WP_090725798.1 or WP_090726464.1 or WP_090729756.1

39. Aldehyde dehydrogenase (acetaldehyde, NADP), EC 1.2.1.5
   Acetaldehyde + H2O + NADP+ → Acetate + 2 H+ + NADPH  (cytosol)
   Genes: WP_090723106.1

40. Hydroxypyruvate isomerase, EC 5.3.1.22
   Hydroxypyruvate ⇌ 2-Hydroxy-3-oxopropanoate  (cytosol)

41. Tartronate semialdehyde reductase, EC 1.1.1.60
   2-Hydroxy-3-oxopropanoate + H+ + NADH ⇌ (R)-Glycerate + NAD+  (cytosol)
   Genes: WP_090726078.1

42. Hydroxypyruvate reductase (NADH), EC 1.1.1.81
   H+ + Hydroxypyruvate + NADH → (R)-Glycerate + NAD+  (cytosol)
   Genes: WP_090725976.1 or WP_090726864.1 or WP_090727866.1

43. Hydroxypyruvate reductase (NADPH), EC 1.1.1.81
   H+ + Hydroxypyruvate + NADPH → (R)-Glycerate + NADP+  (cytosol)
   Genes: WP_090725976.1

44. Lactaldehyde dehydrogenase, EC 1.2.1.22
   H2O + L-Lactaldehyde + NAD+ → 2 H+ + L-Lactate + NADH  (cytosol)
   Genes: WP_090724955.1 or WP_090726199.1

45. Lacaldehyde reductase (S-propane-1,2-diol forming), EC 1.1.1.77
   H+ + L-Lactaldehyde + NADH ⇌ (S)-Propane-1,2-diol + NAD+  (cytosol)
   Genes: WP_090729502.1

46. Phosphoglycolate phosphatase, EC 3.1.3.18
   2-Phosphoglycolate + H2O → Glycolate + Phosphate  (cytosol)
   Genes: WP_090723543.1 or WP_090724510.1 or WP_090726019.1

47. Glycolate oxidase
   Glycolate + Ubiquinone-8 → Glyoxylate + Ubiquinol-8  (cytosol)
   Genes: (WP_090725792.1 and WP_090725794.1) or (WP_090725792.1 and WP_090725794.1 and WP_090725796.1)

48. Glycolate oxidase
   Glycolate + Menaquinone 8 → Glyoxylate + Menaquinol 8  (cytosol)
   Genes: (WP_090725792.1 and WP_090725794.1) or (WP_090725792.1 and WP_090725794.1 and WP_090725796.1)

49. Glycolate oxidase
   2-Demethylmenaquinone 8 + Glycolate → 2-Demethylmenaquinol 8 + Glyoxylate  (cytosol)
   Genes: (WP_090725792.1 and WP_090725794.1) or (WP_090725792.1 and WP_090725794.1 and WP_090725796.1)

50. Phosphoglucomutase, EC 5.4.2.5
   D-Glucose 1-phosphate ⇌ D-Glucose 6-phosphate  (cytosol)
   Genes: WP_090723087.1

51. UDPglucose 4-epimerase, EC 5.1.3.2
   UDPglucose ⇌ UDPgalactose  (cytosol)
   Genes: WP_090724628.1 or WP_090730515.1

52. Gamma-glutamyl-gamma aminobutyric acid dehydrogenase, EC 1.2.1.-
   Gamma-glutamyl-gamma-butyraldehyde + H2O + NADP+ ⇌ Gamma-glutamyl-gamma aminobutyric acid + 2 H+ + NADPH  (cytosol)
   Genes: WP_090724955.1

53. Gamma-glutamyl-gamma-aminobutyric acid hydrolase, EC 3.5.1.94
   Gamma-glutamyl-gamma aminobutyric acid + H2O → 4-Aminobutanoate + L-Glutamate  (cytosol)

54. Gamma glutamyl putrescine synthase, EC 6.3.1.11
   ATP + L-Glutamate + Putrescine → ADP + Gamma-glutamyl-putrescine + H+ + Phosphate  (cytosol)
   Genes: WP_090725262.1

55. Gamma glutamyl putrescine oxidase
   Gamma-glutamyl-putrescine + H2O + O2 → Gamma-glutamyl-gamma-butyraldehyde + Hydrogen peroxide + Ammonium  (cytosol)
   Genes: WP_090724913.1

Subsystem: Alternate Carbon Metabolism